Organism: Triticum turgidum
Source: MapMan bin assignment (PLAZA 5.0)

Genes assigned to this bin (4):
TRITD6Av1G004910, TRITD6Bv1G160510, TRITD6Av1G172770, TRITD6Bv1G006640

MapMan bin: Cell wall organisation > cellulose > cellulose synthase complex (CSC) > microtubule-dependent CSC insertion > regulatory protein (CMU)
Identifier: 21.1.1.4.3
Parent bin: Cell wall organisation > cellulose > cellulose synthase complex (CSC) > microtubule-dependent CSC insertion
